Regulon: Potri.019G018400 targets
Species: Populus trichocarpa
Database: PlantRegMap
Method: promoter motif matches that lie in conserved elements or pass the FunTFBS conservation filter

Targets with a functional binding site (FunTFBS) (8):
Potri.012G145600, Potri.017G035900, Potri.006G139800, Potri.014G038300, Potri.005G215400, Potri.003G120400, Potri.012G018900, Potri.T160100

Targets with a motif in a conserved element (59):
Potri.015G046900 Potri.010G154200 Potri.001G305100 Potri.T104100 Potri.011G066300 Potri.014G148100 Potri.008G086600 Potri.T111500 Potri.001G055700 Potri.011G119100 Potri.T152800 Potri.006G054500 Potri.006G271900 Potri.012G145800 Potri.017G153500 Potri.003G158700 Potri.003G046700 Potri.002G104100 Potri.008G133700 Potri.015G015700 Potri.002G211400 Potri.006G079500 Potri.013G138500 Potri.016G117000 Potri.010G129200
Potri.001G258900 Potri.009G054100 Potri.019G044600 Potri.005G216000 Potri.001G088500 Potri.018G028300 Potri.013G154700 Potri.004G007700 Potri.002G200300 Potri.009G146200 Potri.004G104100 Potri.012G097300 Potri.014G134300 Potri.013G040400 Potri.007G091600 Potri.004G141400 Potri.001G033100 Potri.008G158100 Potri.013G141500 Potri.006G097800 Potri.010G237600 Potri.001G083000 Potri.006G056800 Potri.018G112200 Potri.009G039700
Potri.016G063700 Potri.006G222100 Potri.008G063700 Potri.008G024400 Potri.016G139100 Potri.017G153300 Potri.018G078800 Potri.005G210200 Potri.018G029600
